Organism: Triticum turgidum
Source: MapMan bin assignment (PLAZA 5.0)

Genes assigned to this bin (2):
- TRITD4Av1G119090
- TRITD4Bv1G081380

MapMan bin: Cell wall organisation > cell wall proteins > hydroxyproline-rich glycoprotein activities > extensin activities > extensin glycosylation > extensin beta-1,3-arabinofuranosyltransferase (XEG113)
Identifier: 21.4.1.3.3.3
Parent bin: Cell wall organisation > cell wall proteins > hydroxyproline-rich glycoprotein activities > extensin activities > extensin glycosylation
